Peptidoglycan biosynthesis in Pontibacter flavimaris

Class: Cell wall biogenesis. Proteins placed by automatic annotation (unreviewed entries).

Member: D-alanine--D-alanine ligase (EC 6.3.2.4). Genes: ddl (A3841_16490, A0A1Q5PCP6)
  2 D-alanine + ATP = D-alanyl-D-alanine + ADP + phosphate + H(+) [RHEA:11224]
Member: UDP-N-acetylmuramate dehydrogenase (EC 1.3.1.98). Genes: murB (A3841_09705, A0A1Q5PGK6)
  UDP-N-acetyl-alpha-D-muramate + NADP(+) = UDP-N-acetyl-3-O-(1-carboxyvinyl)-alpha-D-glucosamine + NADPH + H(+) [RHEA:12248]
Member: glutamate racemase (EC 5.1.1.3). Genes: murI (A3841_00535, A0A1Q5PBW7)
  L-glutamate = D-glutamate [RHEA:12813]
Member: UDP-N-acetylmuramoyl-L-alanine--D-glutamate ligase (EC 6.3.2.9). Genes: murD (A3841_17840, A0A1Q5PDE7)
  UDP-N-acetyl-alpha-D-muramoyl-L-alanine + D-glutamate + ATP = UDP-N-acetyl-alpha-D-muramoyl-L-alanyl-D-glutamate + ADP + phosphate + H(+) [RHEA:16429]
Member: UDP-N-acetylglucosamine 1-carboxyvinyltransferase (EC 2.5.1.7). Genes: murA (A3841_12035, A0A1Q5PHP7)
  phosphoenolpyruvate + UDP-N-acetyl-alpha-D-glucosamine = UDP-N-acetyl-3-O-(1-carboxyvinyl)-alpha-D-glucosamine + phosphate [RHEA:18681]
Member: UDP-N-acetylmuramate--L-alanine ligase (EC 6.3.2.8). Genes: murC (A3841_17855, A0A1Q5PDA6)
  UDP-N-acetyl-alpha-D-muramate + L-alanine + ATP = UDP-N-acetyl-alpha-D-muramoyl-L-alanine + ADP + phosphate + H(+) [RHEA:23372]
Member: UDP-N-acetylmuramoyl-L-alanyl-D-glutamate--2,6-diaminopimelate ligase (EC 6.3.2.13). Genes: murE (A3841_17825, A0A1Q5PD77)
  UDP-N-acetyl-alpha-D-muramoyl-L-alanyl-D-glutamate + meso-2,6-diaminopimelate + ATP = UDP-N-acetyl-alpha-D-muramoyl-L-alanyl-gamma-D-glutamyl-meso-2,6-diaminopimelate + ADP + phosphate + H(+) [RHEA:23676]
Member: peptidoglycan glycosyltransferase (EC 2.4.99.28). Genes: mtgA (A3841_01120, A0A1Q5PBH2)
  [GlcNAc-(1->4)-Mur2Ac(oyl-L-Ala-gamma-D-Glu-L-Lys-D-Ala-D-Ala)](n)-di-trans,octa-cis-undecaprenyl diphosphate + beta-D-GlcNAc-(1->4)-Mur2Ac(oyl-L-Ala-gamma-D-Glu-L-Lys-D-Ala-D-Ala)-di-trans,octa-cis-undecaprenyl diphosphate = [GlcNAc-(1->4)-Mur2Ac(oyl-L-Ala-gamma-D-Glu-L-Lys-D-Ala-D-Ala)](n+1)-di-trans,octa-cis-undecaprenyl diphosphate + di-trans,octa-cis-undecaprenyl diphosphate + H(+) [RHEA:23708]
Member: UDP-N-acetylmuramoyl-tripeptide--D-alanyl-D-alanine ligase (EC 6.3.2.10). Genes: murF (A3841_14665, A0A1Q5PFP7)
  D-alanyl-D-alanine + UDP-N-acetyl-alpha-D-muramoyl-L-alanyl-gamma-D-glutamyl-meso-2,6-diaminopimelate + ATP = UDP-N-acetyl-alpha-D-muramoyl-L-alanyl-gamma-D-glutamyl-meso-2,6-diaminopimeloyl-D-alanyl-D-alanine + ADP + phosphate + H(+) [RHEA:28374]
Member: phospho-N-acetylmuramoyl-pentapeptide-transferase (EC 2.7.8.13). Genes: mraY (A3841_17830, A0A1Q5PD75)
  UDP-N-acetyl-alpha-D-muramoyl-L-alanyl-gamma-D-glutamyl-meso-2,6-diaminopimeloyl-D-alanyl-D-alanine + di-trans,octa-cis-undecaprenyl phosphate = di-trans,octa-cis-undecaprenyl diphospho-N-acetyl-alpha-D-muramoyl-L-alanyl-D-glutamyl-meso-2,6-diaminopimeloyl-D-alanyl-D-alanine + UMP [RHEA:28386]
Member: undecaprenyldiphospho-muramoylpentapeptide beta-N-acetylglucosaminyltransferase (EC 2.4.1.227). Genes: murG (A3841_17850, A0A1Q5PDD6)
  di-trans,octa-cis-undecaprenyl diphospho-N-acetyl-alpha-D-muramoyl-L-alanyl-D-glutamyl-meso-2,6-diaminopimeloyl-D-alanyl-D-alanine + UDP-N-acetyl-alpha-D-glucosamine = di-trans,octa-cis-undecaprenyl diphospho-[N-acetyl-alpha-D-glucosaminyl-(1->4)]-N-acetyl-alpha-D-muramoyl-L-alanyl-D-glutamyl-meso-2,6-diaminopimeloyl-D-alanyl-D-alanine + UDP + H(+) [RHEA:31227]
Other members. Genes: A3841_06960 (A0A1Q5P849), A3841_10735 (A0A1Q5PH05)
